Protein biosynthesis > ribosome biogenesis > large ribosomal subunit (LSU) > LSU proteome > component eL29
Oryza sativa Japonica Group, MapMan bin assignment (MapMan store resource 541)

Identifier: 17.1.2.1.30
Parent bin: Protein biosynthesis > ribosome biogenesis > large ribosomal subunit (LSU) > LSU proteome

Genes assigned to this bin (2):
- LOC4323904 (large ribosomal subunit protein eL29z)
- LOC4338517 (large ribosomal subunit protein eL29z)
